Cyanoamino acid metabolism - Thermoplasma acidophilum
KEGG pathway tac00460
Organism: Thermoplasma acidophilum (Prokaryotes > Archaea > Thermoplasmatota > Thermoplasma)
The steps and any description are KEGG's general ones. This genome's genes are matched to them by orthology.
Class: Metabolism > Metabolism of other amino acids

Reactions:
L-Asparagine => L-Aspartate. L-Asparagine + H2O <=> L-Aspartate + Ammonia (R00485, EC 3.5.1.1). Catalysed by L-asparaginase: Ta0338.
3-Cyano-L-alanine => gamma-Glutamyl-beta-cyanoalanine. 3-Cyano-L-alanine + L-Glutamate <=> gamma-Glutamyl-beta-cyanoalanine + H2O (R03970, EC 2.3.2.2). Catalysed by gamma-glutamyltranspeptidase / glutathione hydrolase: Ta0994.
3-Aminopropiononitrile => gamma-Glutamyl-beta-aminopropiononitrile. 3-Aminopropiononitrile + L-Glutamate <=> gamma-Glutamyl-beta-aminopropiononitrile + H2O (R03971, EC 2.3.2.2). Catalysed by gamma-glutamyltranspeptidase / glutathione hydrolase: Ta0994.
Glycine <=> L-Serine. 5,10-Methylenetetrahydrofolate + Glycine + H2O <=> Tetrahydrofolate + L-Serine (R00945, EC 2.1.2.1). Catalysed by glycine hydroxymethyltransferase: Ta0811, Ta1509.
